Pathway: Glyoxylate and dicarboxylate metabolism - Methylomonas sp. LW13
KEGG pathway metl00630
Organism: Methylomonas sp. LW13 (Prokaryotes > Bacteria > other Gammaproteobacteria > Methylomonas)
Derived from the reference map by orthology, which does not show that the pathway is active here.
Class: Metabolism > Carbohydrate metabolism

[Glyoxylate cycle (module M00012, partly present)]
(1) Acetyl-CoA + Oxaloacetate <=> Citrate. Citrate + CoA <=> Acetyl-CoA + H2O + Oxaloacetate (R00351, EC 2.3.3.1). Catalysed by citrate synthase: gltA (U737_01555), U737_08430.
(2) Citrate <=> cis-Aconitate. Citrate <=> cis-Aconitate + H2O (R01325, EC 4.2.1.3). Catalysed by aconitate hydratase 2 / 2-methylisocitrate dehydratase: acnB (U737_11865).
(3) cis-Aconitate <=> Isocitrate. Isocitrate <=> cis-Aconitate + H2O (R01900, EC 4.2.1.3). Catalysed by aconitate hydratase 2 / 2-methylisocitrate dehydratase: acnB.
(4) Isocitrate => Glyoxylate. Reaction R00479. No gene is listed for this step.
(5) Acetyl-CoA + Glyoxylate => (S)-Malate. L-Malyl-CoA <=> Acetyl-CoA + Glyoxylate (R00473, EC 4.1.3.24). Catalysed by malyl-CoA/(S)-citramalyl-CoA lyase: U737_10260. Then: L-Malyl-CoA + H2O <=> (S)-Malate + CoA (R10612). No gene is listed for this reaction.
(6) (S)-Malate <=> Oxaloacetate. (S)-Malate + NAD+ <=> Oxaloacetate + NADH + H+ (R00342, EC 1.1.1.37). Catalysed by malate dehydrogenase: U737_08945.

[Further reactions]
  L-erythro-3-Methylmalyl-CoA => Propanoyl-CoA + Glyoxylate. Propanoyl-CoA + Glyoxylate <=> L-erythro-3-Methylmalyl-CoA (R00934, EC 4.1.3.24). Catalysed by malyl-CoA/(S)-citramalyl-CoA lyase: U737_10260.
  2-Phosphoglycolate => Glycolate. 2-Phosphoglycolate + H2O <=> Glycolate + Orthophosphate (R01334, EC 3.1.3.18). Catalysed by phosphoglycolate phosphatase: U737_21190.
  Glycolate + Oxygen <=> Glyoxylate + Hydrogen peroxide (R00475, EC 1.1.3.15). Catalysed by glycolate dehydrogenase iron-sulfur subunit: U737_04790.
  Glyoxylate + L-Glutamate => 2-Oxoglutarate + Glycine. Glycine + 2-Oxoglutarate <=> Glyoxylate + L-Glutamate (R00372, EC 2.6.1.44, 2.6.1.-). Catalysed by alanine-glyoxylate transaminase / serine-glyoxylate transaminase / serine-pyruvate transaminase: U737_10255; 2-aminoadipate transaminase: U737_23925.
  Glyoxylate => Glycine. L-Alanine + Glyoxylate <=> Pyruvate + Glycine (R00369, EC 2.6.1.44, 2.6.1.-). Catalysed by alanine-glyoxylate transaminase / serine-glyoxylate transaminase / serine-pyruvate transaminase: U737_10255; 2-aminoadipate transaminase: U737_23925.
  Glycine => L-Serine. 5,10-Methylenetetrahydrofolate + Glycine + H2O <=> Tetrahydrofolate + L-Serine (R00945, EC 2.1.2.1). Catalysed by glycine hydroxymethyltransferase: U737_08930.
  L-Serine + Glyoxylate <=> Hydroxypyruvate + Glycine (R00588, EC 2.6.1.45). Catalysed by alanine-glyoxylate transaminase / serine-glyoxylate transaminase / serine-pyruvate transaminase: U737_10255.
  Glycine => Ammonia. Glycine + Tetrahydrofolate + NAD+ <=> 5,10-Methylenetetrahydrofolate + Ammonia + CO2 + NADH + H+ (R01221, EC 1.4.1.27). Catalysed by glycine cleavage system P protein (glycine dehydrogenase): gcvP (U737_03935); dihydrolipoyl dehydrogenase: lpdA (U737_01210); glycine cleavage system T protein (aminomethyltransferase): gcvT (U737_03930); glycine cleavage system H protein: gcvH (U737_20960).
  Formate <=> CO2. Formate + NAD+ <=> H+ + CO2 + NADH (R00519, EC 1.17.1.9). Catalysed by formate dehydrogenase major subunit: U737_05755; formate dehydrogenase iron-sulfur subunit: U737_05760; formate dehydrogenase subunit delta: U737_05745; formate dehydrogenase subunit gamma: U737_05765.
  (S)-Malate => L-Malyl-CoA. ATP + (S)-Malate + CoA <=> ADP + Orthophosphate + L-Malyl-CoA (R01256, EC 6.2.1.9). Catalysed by malate-CoA ligase subunit alpha: sucD (U737_10270); malate-CoA ligase subunit beta: U737_10265.
  Glycolate => Glyoxylate. Glycolate + Acceptor <=> Glyoxylate + Reduced acceptor (R00476, EC 1.1.99.14). Catalysed by glycolate dehydrogenase iron-sulfur subunit: U737_04790.
  L-Glutamate => L-Glutamine. ATP + L-Glutamate + Ammonia <=> ADP + Orthophosphate + L-Glutamine (R00253, EC 6.3.1.2). Catalysed by glutamine synthetase: U737_16610.
  Hydroxypyruvate <=> 2-Hydroxy-3-oxopropanoate (R01394, EC 5.3.1.22). Catalysed by hydroxypyruvate isomerase: U737_15445.
  D-Glycerate => 2-Phospho-D-glycerate. D-Glycerate + ATP <=> 2-Phospho-D-glycerate + ADP (R08572, EC 2.7.1.165). Catalysed by glycerate 2-kinase: U737_08935.
  Acetate => Acetyl-CoA. ATP + Acetate + CoA <=> AMP + Diphosphate + Acetyl-CoA (R00235, EC 6.2.1.1). Catalysed by acetyl-CoA synthetase: acs (U737_11300).
  4-Hydroxy-2-oxoglutarate <=> Pyruvate + Glyoxylate (R00470, EC 4.1.3.42). Catalysed by 2-dehydro-3-deoxyphosphogluconate aldolase / (4S)-4-hydroxy-2-oxoglutarate aldolase: U737_16515.

[Modules complete in this genome]
  Glycine cleavage system (M00621)
